A KEGG organism pathway
Organism: Pochonia chlamydosporia (Eukaryotes > Fungi > Ascomycetes > Sordariomycetes)
Derived from the reference map by orthology, which does not show that the pathway is active here.
Only part of this genome's gene assignments is listed here.

Reaction sequence 1:
Step 1: Pyruvate => (S)-2-Acetolactate. (S)-2-Acetolactate + CO2 <=> 2 Pyruvate (R00226, EC 2.2.1.6). Catalysed by acetolactate synthase I/II/III large subunit: VFPPC_05426, VFPPC_09944; acetolactate synthase I/III small subunit: VFPPC_12894.
Step 2: (S)-2-Acetolactate <=> 3-Hydroxy-3-methyl-2-oxobutanoic acid (R05071, EC 1.1.1.86). Catalysed by ketol-acid reductoisomerase: VFPPC_07402.
Step 3: 3-Hydroxy-3-methyl-2-oxobutanoic acid <=> (R)-2,3-Dihydroxy-3-methylbutanoate. (R)-2,3-Dihydroxy-3-methylbutanoate + NADP+ <=> 3-Hydroxy-3-methyl-2-oxobutanoic acid + NADPH + H+ (R04440, EC 1.1.1.86). Catalysed by ketol-acid reductoisomerase: VFPPC_07402.
  Alternative to steps 2-3: (S)-2-Acetolactate => (R)-2,3-Dihydroxy-3-methylbutanoate. (R)-2,3-Dihydroxy-3-methylbutanoate + NADP+ <=> (S)-2-Acetolactate + NADPH + H+ (R04439, EC 1.1.1.86). Catalysed by ketol-acid reductoisomerase: VFPPC_07402.
Step 4: (R)-2,3-Dihydroxy-3-methylbutanoate => 3-Methyl-2-oxobutanoic acid. (R)-2,3-Dihydroxy-3-methylbutanoate <=> 3-Methyl-2-oxobutanoic acid + H2O (R04441, EC 4.2.1.9). Catalysed by dihydroxy-acid dehydratase: VFPPC_01207, VFPPC_07870.
Step 5: 3-Methyl-2-oxobutanoic acid => L-Valine. L-Valine + 2-Oxoglutarate <=> 3-Methyl-2-oxobutanoic acid + L-Glutamate (R01214, EC 2.6.1.42). Catalysed by branched-chain amino acid aminotransferase: VFPPC_00078, VFPPC_01593, VFPPC_03820, VFPPC_07495, VFPPC_09280.
Step 6: New starting compound: 2-Oxobutanoate => (S)-2-Aceto-2-hydroxybutanoate. Pyruvate + 2-Oxobutanoate <=> (S)-2-Aceto-2-hydroxybutanoate + CO2 (R08648, EC 2.2.1.6). Catalysed by acetolactate synthase I/II/III large subunit: VFPPC_05426, VFPPC_09944; acetolactate synthase I/III small subunit: VFPPC_12894.
Step 7: (S)-2-Aceto-2-hydroxybutanoate <=> (R)-3-Hydroxy-3-methyl-2-oxopentanoate (R05069, EC 1.1.1.86). Catalysed by ketol-acid reductoisomerase: VFPPC_07402.
Step 8: (R)-3-Hydroxy-3-methyl-2-oxopentanoate <=> (R)-2,3-Dihydroxy-3-methylpentanoate. (R)-2,3-Dihydroxy-3-methylpentanoate + NADP+ <=> (R)-3-Hydroxy-3-methyl-2-oxopentanoate + NADPH + H+ (R05068, EC 1.1.1.86). Catalysed by ketol-acid reductoisomerase: VFPPC_07402.
Step 9: (R)-2,3-Dihydroxy-3-methylpentanoate => (S)-3-Methyl-2-oxopentanoic acid. (R)-2,3-Dihydroxy-3-methylpentanoate <=> (S)-3-Methyl-2-oxopentanoic acid + H2O (R05070, EC 4.2.1.9). Catalysed by dihydroxy-acid dehydratase: VFPPC_01207, VFPPC_07870.
Step 10: (S)-3-Methyl-2-oxopentanoic acid => L-Isoleucine. L-Isoleucine + 2-Oxoglutarate <=> (S)-3-Methyl-2-oxopentanoic acid + L-Glutamate (R02199, EC 2.6.1.42). Catalysed by branched-chain amino acid aminotransferase: VFPPC_00078, VFPPC_01593, VFPPC_03820, VFPPC_07495, VFPPC_09280.

Reaction sequence 2:
Step 1: 3-Methyl-2-oxobutanoic acid + Acetyl-CoA => alpha-Isopropylmalate. alpha-Isopropylmalate + CoA <=> Acetyl-CoA + 3-Methyl-2-oxobutanoic acid + H2O (R01213, EC 2.3.3.13). Catalysed by 2-isopropylmalate synthase: VFPPC_11433, VFPPC_17805.
Step 2: alpha-Isopropylmalate <=> (2R,3S)-3-Isopropylmalate. alpha-Isopropylmalate <=> 2-Isopropylmaleate + H2O (R03968, EC 4.2.1.33). Catalysed by 3-isopropylmalate dehydratase: VFPPC_03922. Then: (2R,3S)-3-Isopropylmalate <=> 2-Isopropylmaleate + H2O (R04001, EC 4.2.1.33). Catalysed by 3-isopropylmalate dehydratase: VFPPC_03922.
Step 3: (2R,3S)-3-Isopropylmalate => 4-Methyl-2-oxopentanoate. (2R,3S)-3-Isopropylmalate + NAD+ <=> (2S)-2-Isopropyl-3-oxosuccinate + NADH + H+ (R04426, EC 1.1.1.85). Catalysed by 3-isopropylmalate dehydrogenase: VFPPC_02609, VFPPC_04831. Then: 4-Methyl-2-oxopentanoate + CO2 <=> (2S)-2-Isopropyl-3-oxosuccinate (R01652). Non-enzymatic.

Further reactions:
  L-Threonine => 2-Oxobutanoate. L-Threonine <=> 2-Oxobutanoate + Ammonia (R00996, EC 4.3.1.19). Catalysed by threonine dehydratase: VFPPC_07401, VFPPC_08894; L-serine/L-threonine ammonia-lyase: VFPPC_05577, VFPPC_06682.
  D-erythro-3-Methylmalate => 2-Oxobutanoate. 2-Oxobutanoate + CO2 + NADH + H+ <=> D-erythro-3-Methylmalate + NAD+ (R00994, EC 1.1.1.85). Catalysed by 3-isopropylmalate dehydrogenase: VFPPC_02609, VFPPC_04831.
  L-Leucine <=> 4-Methyl-2-oxopentanoate. L-Leucine + 2-Oxoglutarate <=> 4-Methyl-2-oxopentanoate + L-Glutamate (R01090, EC 2.6.1.42). Catalysed by branched-chain amino acid aminotransferase: VFPPC_00078, VFPPC_01593, VFPPC_03820, VFPPC_07495, VFPPC_09280.

Name of this pathway: Valine, leucine and isoleucine biosynthesis - Pochonia chlamydosporia
KEGG pathway pchm00290
Class: Metabolism > Amino acid metabolism

Modules complete in this genome:
  Valine/isoleucine biosynthesis, pyruvate => valine / 2-oxobutanoate => isoleucine (M00019)
  Isoleucine biosynthesis, threonine => 2-oxobutanoate => isoleucine (M00570)
  Leucine biosynthesis, 2-oxoisovalerate => 2-oxoisocaproate (M00432)
